One subsystem of AGORA2 Marvinbryantia foexigens I 52 DSM 14469, a genome-scale metabolic model of Marvinbryantia foexigens I 52 DSM 14469, version 2.01: 17 reactions and 21 genes.
Reactions are grouped by the subsystem they have in other AGORA2 strains.

- Aminoacetaldehyde + H2O + NAD+ <-> Glycine + 2 H+ + NADH in the cytoplasm. aldehyde dehydrogenase (aminoacetaldehyde, nad[c]) (EC 1.2.1.3), encoded by 478749.5.peg.1239.
- Acetaldehyde + CoA + NAD+ <-> Acetyl-CoA + H+ + NADH in the cytoplasm. acetaldehyde dehydrogenase (acetylating) (EC 1.2.1.10), no gene assigned.
- Acetyl-CoA + Carboxybiotin-carboxyl-carrier protein -> Holocarboxylase (biotin covalent bound to Lys residue of apoC) + Malonyl-CoA in the cytoplasm. Acetyl-CoA:carbon-dioxide ligase (ADP-forming) (EC 6.4.1.2), encoded by (478749.5.peg.28 and 478749.5.peg.29) or 478749.5.peg.4220.
- Acetyl-CoA + CO2 + Reduced ferredoxin <-> CoA + Oxidized ferredoxin + H+ + Pyruvate in the cytoplasm. Pyruvate-flavodoxin oxidoreductase (EC 1.2.7.-) (EC 1.2.7.1), encoded by 478749.5.peg.1686.
- D-lactate + NAD+ <-> H+ + NADH + Pyruvate in the cytoplasm. D-Lactate Dehydrogenase (EC 1.1.1.28), encoded by 478749.5.peg.1757.
- Acetyl-CoA + phosphate <-> Acetyl phosphate + CoA in the cytoplasm. phosphotransacetylase (EC 2.3.1.8), encoded by 478749.5.peg.1238.
- Acetate + ATP <-> Acetyl phosphate + ADP in the cytoplasm. acetate kinase (EC 2.7.2.1), encoded by 478749.5.peg.1237.
- D-Glyceraldehyde + H+ + NADH <-> Glycerol + NAD+ in the cytoplasm. alcohol dehydrogenase (glycerol) (EC 1.1.1.1), encoded by (478749.5.peg.1240 and 478749.5.peg.1463) or 478749.5.peg.1940 or 478749.5.peg.3637.
- butanol + NAD+ <-> Butanal + H+ + NADH in the cytoplasm. alcohol dehydrogenase (butanol) (EC 1.1.1.-), encoded by 478749.5.peg.1548 or 478749.5.peg.3336 or 478749.5.peg.4160.
- 2 Ferricytochrome c + D-lactate -> 2 Ferrocytochrome C + 2 H+ + Pyruvate in the cytoplasm. D-Lactate dehydrogenase irreversible (EC 1.1.2.4, 1.1.2.5), encoded by 478749.5.peg.1757.
- D-lactate + Ubiquinone-8 -> Pyruvate + Ubiquinol-8 in the cytoplasm. D-lactate dehydrogenase (EC 1.1.2.4), encoded by 478749.5.peg.1757.
- 2 Ferricytochrome c + L-lactate -> 2 Ferrocytochrome C + 2 H+ + Pyruvate in the cytoplasm. L-Lactate dehydrogenase, irreversible, encoded by 478749.5.peg.1191.
- L-lactate + Ubiquinone-8 -> Pyruvate + Ubiquinol-8 in the cytoplasm. L-Lactate dehydrogenase (ubiquinone) (EC 1.1.2.3), encoded by 478749.5.peg.1191.
- L-lactate + Menaquinone 8 -> Menaquinol 8 + Pyruvate in the cytoplasm. L-Lactate dehydrogenase (menaquinone) (EC 1.1.2.3), encoded by 478749.5.peg.1191.
- L-malate + NADP+ -> CO2 + NADPH + Pyruvate in the cytoplasm. Malic Enzyme (NADP) (EC 1.1.1.40), encoded by 478749.5.peg.1063.
- Dihydroxyacetone phosphate -> methylglyoxal + phosphate in the cytoplasm. Methylglyoxal Synthase (EC 4.2.3.3), encoded by 478749.5.peg.1102 or 478749.5.peg.1462 or 478749.5.peg.1885.
- Reduced glutathione + methylglyoxal -> (R)-S-lactoylglutathionate(1-) in the cytoplasm. Lactoylglutathione Lyase (EC 4.4.1.5), encoded by 478749.5.peg.3412.

Subsystem: Pyruvate metabolism